# Galactose metabolism - Aeromonas rivipollensis
KEGG pathway arv00052
Organism: Aeromonas rivipollensis (Prokaryotes > Bacteria > other Gammaproteobacteria > Aeromonas)
Projected from a reference pathway through KEGG orthologs, so not all of it need apply to this organism.
Class: Metabolism > Carbohydrate metabolism

Galactose degradation, Leloir pathway, galactose => alpha-D-glucose-1P (module M00632, complete in this genome)
1) D-Galactose <=> alpha-D-Galactose (R10619, EC 5.1.3.3). Catalysed by aldose 1-epimerase: galM (C7N77_05240), C7N77_10445.
2) alpha-D-Galactose => alpha-D-Galactose 1-phosphate. ATP + alpha-D-Galactose <=> ADP + alpha-D-Galactose 1-phosphate (R01092, EC 2.7.1.6). Catalysed by galactokinase: C7N77_05245.
3) alpha-D-Galactose 1-phosphate + UDP-glucose <=> UDP-alpha-D-galactose + D-Glucose 1-phosphate. UDP-glucose + alpha-D-Galactose 1-phosphate <=> D-Glucose 1-phosphate + UDP-alpha-D-galactose (R00955, EC 2.7.7.12). Catalysed by UDPglucose--hexose-1-phosphate uridylyltransferase: C7N77_05250.
4) UDP-alpha-D-galactose <=> UDP-glucose. UDP-glucose <=> UDP-alpha-D-galactose (R00291, EC 5.1.3.2). Catalysed by UDP-glucose 4-epimerase: galE (C7N77_05255), galE (C7N77_08900).

Further reactions
* D-Tagatose 6-phosphate <=> D-Tagatose 1,6-bisphosphate. D-Tagatose 6-phosphate + ATP <=> D-Tagatose 1,6-bisphosphate + ADP (R03236, EC 2.7.1.11). Catalysed by 6-phosphofructokinase 1: pfkA (C7N77_13640).
* D-Tagatose 6-phosphate <=> D-Tagatose 1,6-bisphosphate. CTP + D-Tagatose 6-phosphate <=> CDP + D-Tagatose 1,6-bisphosphate (R03237, EC 2.7.1.11). Catalysed by 6-phosphofructokinase 1: pfkA.
* D-Tagatose 6-phosphate <=> D-Tagatose 1,6-bisphosphate. UTP + D-Tagatose 6-phosphate <=> UDP + D-Tagatose 1,6-bisphosphate (R03238, EC 2.7.1.11). Catalysed by 6-phosphofructokinase 1: pfkA.
* D-Tagatose 6-phosphate <=> D-Tagatose 1,6-bisphosphate. ITP + D-Tagatose 6-phosphate <=> IDP + D-Tagatose 1,6-bisphosphate (R03239, EC 2.7.1.11). Catalysed by 6-phosphofructokinase 1: pfkA.
* Lactose => alpha-D-Glucose + D-Galactose. Lactose + H2O <=> alpha-D-Glucose + D-Galactose (R01678, EC 3.2.1.23). Catalysed by beta-galactosidase: lacZ (C7N77_05265); evolved beta-galactosidase subunit alpha: C7N77_03540; evolved beta-galactosidase subunit beta: C7N77_03535.
* alpha-D-Glucose <=> alpha-D-Glucose 6-phosphate. ATP + alpha-D-Glucose <=> ADP + alpha-D-Glucose 6-phosphate (R01786, EC 2.7.1.2). Catalysed by glucokinase: C7N77_10980.
* Galactan => D-Galactose. Galactan + H2O <=> D-Galactose + Galactan (R01105, EC 3.2.1.23). Catalysed by beta-galactosidase: lacZ.
* alpha-D-Galactosyl-(1->3)-1D-myo-inositol <=> D-Galactose + myo-Inositol. alpha-D-Galactosyl-(1->3)-1D-myo-inositol + H2O <=> myo-Inositol + D-Galactose (R01194, EC 3.2.1.22). Catalysed by alpha-galactosidase: C7N77_15945.
* Raffinose => Sucrose. Raffinose + H2O <=> D-Galactose + Sucrose (R01103, EC 3.2.1.22). Catalysed by alpha-galactosidase: C7N77_15945.
* Sucrose => D-Glucose + D-Fructose. Sucrose + H2O <=> D-Fructose + D-Glucose (R00801, EC 3.2.1.20, 3.2.1.26). Catalysed by alpha-glucosidase: C7N77_05005; beta-fructofuranosidase: C7N77_10590.
* Raffinose => Melibiose. Raffinose + H2O <=> Melibiose + D-Fructose (R02410, EC 3.2.1.26). Catalysed by beta-fructofuranosidase: C7N77_10590.
* Melibiose => D-Galactose + D-Glucose. Melibiose + H2O <=> D-Galactose + D-Glucose (R01101, EC 3.2.1.22). Catalysed by alpha-galactosidase: C7N77_15945.
* Stachyose => D-Galactose + Raffinose. Stachyose + H2O <=> Raffinose + D-Galactose (R03634, EC 3.2.1.22). Catalysed by alpha-galactosidase: C7N77_15945.
* Stachyose => D-Gal alpha 1->6D-Gal alpha 1->6D-Glucose. Stachyose + H2O <=> D-Gal alpha 1->6D-Gal alpha 1->6D-Glucose + D-Fructose (R03635, EC 3.2.1.26). Catalysed by beta-fructofuranosidase: C7N77_10590.
* D-Gal alpha 1->6D-Gal alpha 1->6D-Glucose => Melibiose + D-Galactose. D-Gal alpha 1->6D-Gal alpha 1->6D-Glucose + H2O <=> D-Galactose + Melibiose (R05549, EC 3.2.1.22). Catalysed by alpha-galactosidase: C7N77_15945.
* D-Glucose 1-phosphate <=> UDP-glucose. UTP + D-Glucose 1-phosphate <=> Diphosphate + UDP-glucose (R00289, EC 2.7.7.9). Catalysed by UTP--glucose-1-phosphate uridylyltransferase: galU (C7N77_00095).
* D-Glucose 1-phosphate <=> alpha-D-Glucose 6-phosphate (R00959, EC 5.4.2.2). Catalysed by phosphoglucomutase: C7N77_18145.
* 3-beta-D-Galactosyl-sn-glycerol <=> Glycerol + D-Galactose. 3-beta-D-Galactosyl-sn-glycerol + H2O <=> D-Galactose + Glycerol (R01104, EC 3.2.1.22). Catalysed by alpha-galactosidase: C7N77_15945.
* Epimelibiose <=> D-Mannose + D-Galactose. Epimelibiose + H2O <=> D-Mannose + D-Galactose (R01329, EC 3.2.1.22). Catalysed by alpha-galactosidase: C7N77_15945.
* Melibiitol <=> D-Sorbitol + D-Galactose. Melibiitol + H2O <=> D-Sorbitol + D-Galactose (R02926, EC 3.2.1.22). Catalysed by alpha-galactosidase: C7N77_15945.

Modules complete in this genome
* Galactose degradation, Leloir pathway, galactose => alpha-D-glucose-1P (M00632)
* UDP-Gal biosynthesis, Gal => UDP-Gal (M00554)
